MapMan bin: RNA biosynthesis > transcriptional regulation > transcription factor (PHD)
Species: Punica granatum
Database: MapMan bin assignment (PLAZA 5.0)
Identifier: 15.5.29
Parent bin: RNA biosynthesis > transcriptional regulation

Genes assigned to this bin (7):
- PGR042G2215
- PGR102G2196
- PGR119G0461
- PGR119G0702
- PGR119G2014
- PGR142G2244
- PGR142G4168
